Tetrahydrofolate interconversion in Jannaschia pohangensis

Class: One-carbon metabolism. Proteins placed by automatic annotation (unreviewed entries).

Member: glycine hydroxymethyltransferase (EC 2.1.2.1); D-alanine 2-hydroxymethyltransferase (EC 2.1.2.7). Genes: glyA (SAMN04488095_1622, A0A1I3LSI4)
  (6R)-5,10-methylene-5,6,7,8-tetrahydrofolate + glycine + H2O = (6S)-5,6,7,8-tetrahydrofolate + L-serine [RHEA:15481]
  (6R)-5,10-methylene-5,6,7,8-tetrahydrofolate + D-alanine + H2O = 2-methylserine + (6S)-5,6,7,8-tetrahydrofolate [RHEA:10064]
Member: methylenetetrahydrofolate reductase (NADH) (EC 1.5.1.54); methylenetetrahydrofolate reductase [NAD(P)H] (EC 1.5.1.20). Genes: SAMN04488095_1863 (A0A1I3MIT7)
  (6S)-5-methyl-5,6,7,8-tetrahydrofolate + NAD(+) = (6R)-5,10-methylene-5,6,7,8-tetrahydrofolate + NADH + H(+) [RHEA:19821]
Member: formate--tetrahydrofolate ligase (EC 6.3.4.3). Genes: fhs (SAMN04488095_1682, A0A1I3LZ78)
  (6S)-5,6,7,8-tetrahydrofolate + formate + ATP = (6R)-10-formyltetrahydrofolate + ADP + phosphate [RHEA:20221]
Member: methenyltetrahydrofolate cyclohydrolase (EC 3.5.4.9); methylenetetrahydrofolate dehydrogenase (NADP(+)) (EC 1.5.1.5). Genes: folD (SAMN04488095_1683, A0A1I3LZ96)
  (6R)-5,10-methenyltetrahydrofolate + H2O = (6R)-10-formyltetrahydrofolate + H(+) [RHEA:23700]
  (6R)-5,10-methylene-5,6,7,8-tetrahydrofolate + NADP(+) = (6R)-5,10-methenyltetrahydrofolate + NADPH [RHEA:22812]
